Protein translocation > nucleus > nucleocytoplasmic transport > cargo receptor activities > import karyopherin (KA120)
Erigeron canadensis, MapMan bin assignment (PLAZA 5.0)

Identifier: 23.5.1.2.7
Parent bin: Protein translocation > nucleus > nucleocytoplasmic transport > cargo receptor activities

Genes assigned to this bin (1):
- ECA236G1680
